MapMan bin: RNA biosynthesis > RNA polymerase II-dependent transcription > SAGA transcription co-activator complex > SGF29 component
Species: Arabidopsis thaliana
Database: MapMan bin assignment (Mercator4 X4, Ensembl Plants 39)
Identifier: 15.3.5.8
Parent bin: RNA biosynthesis > RNA polymerase II-dependent transcription > SAGA transcription co-activator complex

Genes assigned to this bin (2):
- SGF29b (SGF29 tudor-like domain-containing protein)
- SGF29a (SGF29 tudor-like domain-containing protein)
